# RNA processing > pre-RNA splicing > spliceosome assembly and disassembly > Intron-Lariat Spliceosome (ILS) complex > helicase component Prp43

Organism: Arabidopsis thaliana
Source: MapMan bin assignment (MapMan store resource 532)

Genes assigned to this bin (2):
- AT2G47250 (RNA helicase family protein)
- AT3G62310 (RNA helicase family protein)

Identifier: 16.1.5.3.3
Parent bin: RNA processing > pre-RNA splicing > spliceosome assembly and disassembly > Intron-Lariat Spliceosome (ILS) complex
